L-cysteine biosynthesis in Vagococcus xieshaowenii

Class: Amino-acid biosynthesis. Proteins placed by automatic annotation (unreviewed entries).

Sub-pathway: L-cysteine from L-serine
Step 2 of 2: cysteine synthase (EC 2.5.1.47). Genes: cysK (E4Z98_03855, A0A4Z0DCZ6)
  O-acetyl-L-serine + hydrogen sulfide = L-cysteine + acetate [RHEA:14829]
